PlantSEED subsystem: Arginine metabolism and urea cycle

Organism: Fragaria vesca. PlantSEED functional roles with their genes and reactions; genes were assigned by protein similarity to curated Arabidopsis enzymes.

Carbamoyl-phosphate synthase large chain (EC 6.3.5.5)
  genes: mrna12265.1-v1.0-hybrid
  H2O + 2 ATP + L-Glutamine + H2CO3 <=> 2 ADP + Phosphate + L-Glutamate + 2 H+ + Carbamoylphosphate
Carbamoyl-phosphate synthase small chain (EC 6.3.5.5)
  genes: mrna20658.1-v1.0-hybrid
  H2O + 2 ATP + L-Glutamine + H2CO3 <=> 2 ADP + Phosphate + L-Glutamate + 2 H+ + Carbamoylphosphate
N-acetylglutamate synthase (EC 2.3.1.1)
  genes: mrna18218.1-v1.0-hybrid, mrna19173.1-v1.0-hybrid, mrna19174.1-v1.0-hybrid, mrna05768.1-v1.0-hybrid
  Acetyl-CoA + L-Glutamate <=> CoA + H+ + N-Acetyl-L-glutamate
Acetylglutamate kinase (EC 2.7.2.8)
  genes: mrna15452.1-v1.0-hybrid
  ATP + N-Acetyl-L-glutamate <=> ADP + n-acetylglutamyl-phosphate
N-acetyl-gamma-glutamyl-phosphate reductase (EC 1.2.1.38)
  genes: mrna31915.1-v1.0-hybrid, mrna31916.1-v1.0-hybrid
  NADP + Phosphate + 2-Acetamido-5-oxopentanoate <=> NADPH + H+ + n-acetylglutamyl-phosphate
Acetylornithine deacetylase (EC 3.5.1.16)
  genes: mrna10695.1-v1.0-hybrid
  H2O + N-Acetylornithine <=> Acetate + Ornithine
Ornithine carbamoyltransferase (EC 2.1.3.3)
  genes: mrna15173.1-v1.0-hybrid
  Ornithine + Carbamoylphosphate <=> Phosphate + H+ + Citrulline
Argininosuccinate synthase (EC 6.3.4.5)
  genes: mrna09887.1-v1.0-hybrid, mrna11807.1-v1.0-hybrid, mrna06367.1-v1.0-hybrid
  ATP + L-Aspartate + Citrulline <=> PPi + AMP + H+ + L-Argininosuccinate
Argininosuccinate lyase (EC 4.3.2.1)
  genes: mrna26509.1-v1.0-hybrid
  L-Argininosuccinate <=> L-Arginine + Fumarate
Arginase (EC 3.5.3.1)
  genes: mrna03912.1-v1.0-hybrid
  H2O + L-Arginine => Ornithine + Urea
Acetylornithine aminotransferase (EC 2.6.1.11)
  genes: mrna15954.1-v1.0-hybrid, mrna30039.1-v1.0-hybrid
  2-Oxoglutarate + N-Acetylornithine <=> L-Glutamate + 2-Acetamido-5-oxopentanoate
Glutamate N-acetyltransferase (EC 2.3.1.35)
  genes: mrna18218.1-v1.0-hybrid
  L-Glutamate + N-Acetylornithine <=> Ornithine + N-Acetyl-L-glutamate

Class: Amino acids

MetaCyc pathways covered: L-arginine biosynthesis II (acetyl cycle); L-ornithine biosynthesis I; nitric oxide biosynthesis II (mammals); urea degradation II